Cytoskeleton organisation > plastid movement > WEB1-PMI2 actin filament reorganisation complex > component PMI2
Vaccinium macrocarpon, MapMan bin assignment (PLAZA 5.0)

Identifier: 20.5.7.2
Parent bin: Cytoskeleton organisation > plastid movement > WEB1-PMI2 actin filament reorganisation complex

Genes assigned to this bin (1):
- vmacro22954
